# Atxn7l2
Organism: Mus musculus (translated from human by orthology)
Evidence: text mining, prediction, high-throughput screens or automatic expansion of pathway diagrams; not curated as such by hand
Identifier: A2AE44

Text-mined or predicted regulation:
1. Transcription factors without a cited paper, each regulates transcription of Atxn7l2: Ctcf, E2f4, Egr1, Ets1, Foxp1, Sox2, Stat1 [PAZAR, DoRothEA confidence D]; Fosl1, Yy1 [ENCODE-proximal]; Six5 [ReMap, DoRothEA confidence D]